DNA replication in Podargus strigoides

Class: Genetic information processing. Proteins placed by automatic annotation (unreviewed entries).

Member: ribonucleoside-diphosphate reductase (EC 1.17.4.1). Genes: Rrm1 (PODSTR_R05334, A0A7L4GKZ3)
  a 2'-deoxyribonucleoside 5'-diphosphate + [thioredoxin]-disulfide + H2O = a ribonucleoside 5'-diphosphate + [thioredoxin]-dithiol [RHEA:23252]
